EMBL GEMs Gryllotalpicola ginsengisoli DSM 22003: Pyruvate metabolism
Organism: Gryllotalpicola ginsengisoli DSM 22003
11 reactions and 11 genes.
The model file names no subsystems; reactions are grouped by the subsystem or pathway that their identifiers have in BiGG, VMH, KEGG or MetaCyc, so a group may be only a fragment of its pathway.

1. Acetate kinase (ACKr), EC 2.7.2.15
   Acetate + ATP ⇌ Acetyl phosphate + ADP  (cytosol)
   Genes: WP_022882741.1

2. Phosphotransacetylase (PTAr), EC 2.3.1.8
   Acetyl-CoA + Phosphate ⇌ Acetyl phosphate + CoA  (cytosol)
   Genes: WP_022882742.1

3. Acetyl-CoA synthetase (ACS), EC 6.2.1.1
   Acetate + ATP + CoA → Acetyl-CoA + AMP + Diphosphate  (cytosol)
   Genes: WP_022881451.1

4. Aldose reductase (acetol) (ALR3)
   Acetol + H+ + NADPH → (S)-Propane-1,2-diol + NADP+  (cytosol)

5. (S)-Malate:(acceptor) oxidoreductase (DMALRED), EC 1.1.5.4
   FAD + L-Malate → FADH2 + Oxaloacetate  (cytosol)
   Genes: WP_022882731.1

6. D-Lactaldehyde NAD+ oxidoreductase (glutathione-formylating) (LALDO)
   Reduced glutathione + D-Lactaldehyde + NAD+ ⇌ H+ + (R)-S-Lactoylglutathione + NADH  (cytosol)
   Genes: WP_022883036.1

7. Pyruvate formate lyase (PFL), EC 2.3.1.54
   CoA + Pyruvate → Acetyl-CoA + Formate  (cytosol)
   Genes: WP_022882326.1 or (WP_022882325.1 and WP_022882326.1)

8. Pyruvate flavodoxin oxidoreductase (PFOR), EC 1.2.7.-, 1.2.7.1
   CoA + H+ + Pyruvate + Flavodoxin (oxidized) - obsolete → Acetyl-CoA + CO2 + Flavodoxin (reduced) - obsolete  (cytosol)
   Genes: WP_022880601.1 and WP_022881774.1

9. Pyruvate Oxidase (2) (POX2)
   H+ + H2O + 1.5 O2 + Phosphate + Pyruvate → Acetyl phosphate + CO2 + 2 Hydrogen peroxide  (cytosol)
   Genes: WP_022880590.1

10. Alcohol dehydrogenase  reverse rxn  acetaldehyde   ethanol (ALCD2ir), EC 1.1.1.71
   Acetaldehyde + H+ + NADH → Ethanol + NAD+  (cytosol)
   Genes: WP_022881319.1

11. Alcohol dehydrogenase (ethanol) (ALCD2x), EC 1.1.1.71
   Ethanol + NAD+ ⇌ Acetaldehyde + H+ + NADH  (cytosol)
   Genes: WP_022881319.1 or WP_022883036.1